Amino acid metabolism > biosynthesis > aspartate family > aspartate-derived amino acids > methionine > S-methylmethionine cycle > homocysteine S-methyltransferase
Populus trichocarpa, MapMan bin assignment (PLAZA 5.0)

Identifier: 4.1.2.2.6.3.1
Parent bin: Amino acid metabolism > biosynthesis > aspartate family > aspartate-derived amino acids > methionine > S-methylmethionine cycle

Genes assigned to this bin (5):
- LOC7480020 (homocysteine S-methyltransferase 2)
- LOC7474182 (homocysteine S-methyltransferase 3)
- LOC7466898 (homocysteine S-methyltransferase 1)
- LOC7467500 (homocysteine S-methyltransferase 3)
- LOC7464849 (homocysteine S-methyltransferase 2)
